D-alanine biosynthesis in Solidesulfovibrio aerotolerans

Class: Amino-acid biosynthesis. Proteins placed by automatic annotation (unreviewed entries).

Sub-pathway: D-alanine from L-alanine
Step 1 of 1: alanine racemase (EC 5.1.1.1). Genes: alr (GTA51_02585, A0A7C9IJ80)
  L-alanine = D-alanine [RHEA:20249]
